Csa09g094090 targets
Camelina sativa, PlantRegMap

Method: promoter motif matches that lie in conserved elements or pass the FunTFBS conservation filter

Targets with a functional binding site (FunTFBS) (255):
ATIPCS2, Csa00518s110, Csa01g010300, Csa01g013110, Csa01g013150, Csa01g013160, Csa01g013360, Csa01g017780, Csa01g021570, Csa01g022070, Csa01g023470, Csa01g024750, Csa01g025250, Csa01g030190, Csa01g030200, Csa01g031920, Csa01g037840, Csa01g040020, Csa01g041790, Csa02g007580, Csa02g008010, Csa02g023300, Csa02g037650, Csa02g073520, Csa03g001580,
Csa03g002010, Csa03g007120, Csa03g008470, Csa03g017480, Csa03g019350, Csa03g030560, Csa03g031110, Csa03g033920, Csa03g033930, Csa03g047050, Csa03g056510, Csa03g058790, Csa04g011390, Csa04g018010, Csa04g030610, Csa04g036580, Csa04g038990, Csa04g042390, Csa04g044850, Csa04g049350, Csa04g053630, Csa04g065930, Csa04g066350, Csa05g001980, Csa05g002790,
Csa05g013870, Csa05g020240, Csa05g035270, Csa05g094370, Csa05g095160, Csa06g011380, Csa06g022380, Csa06g030400, Csa06g033480, Csa06g034140, Csa06g037480, Csa06g038530, Csa06g043580, Csa06g051900, Csa06g052570, Csa06g053310, Csa07g001780, Csa07g002200, Csa07g002490, Csa07g007800, Csa07g008000, Csa07g015780, Csa07g016880, Csa07g019220, Csa07g033540,
Csa07g037630, Csa08g001640, Csa08g013860, Csa08g014230, Csa08g018330, Csa08g029900, Csa08g049200, Csa08g053360, Csa08g053370, Csa08g053530, Csa08g057020, Csa08g059270, Csa08g060990, Csa08g061350, Csa08g062480, Csa08g063340, Csa08g063360, Csa09g002520, Csa09g005080, Csa09g022490, Csa09g034040, Csa09g034530, Csa09g039370, Csa09g064790, Csa09g070180,
Csa09g071780, Csa09g072040, Csa09g077590, Csa09g077600, Csa09g077800, Csa09g081530, Csa09g085960, Csa09g088310, Csa09g093580, Csa09g099240, Csa10g004130, Csa10g009460, Csa10g009740, Csa10g016840, Csa10g016850, Csa10g017050, Csa10g023210, Csa10g042570, Csa11g003120, Csa11g018590, Csa11g022330, Csa11g022510, Csa11g022640, Csa11g022850, Csa11g026260,
Csa11g027840, Csa11g046500, Csa11g055700, Csa11g068330, Csa11g071480, Csa11g071860, Csa11g094670, Csa12g001040, Csa12g001580, Csa12g001590, Csa12g009500, Csa12g022030, Csa12g026270, Csa12g029920, Csa12g045530, Csa12g049490, Csa12g051960, Csa12g057440, Csa12g065440, Csa12g081260, Csa13g003530, Csa13g009170, Csa13g023000, Csa13g023340, Csa13g030840,
Csa13g037810, Csa13g042000, Csa14g001510, Csa14g010790, Csa14g025820, Csa14g026620, Csa14g030740, Csa14g031660, Csa14g034900, Csa14g035010, Csa14g037680, Csa14g037690, Csa14g049660, Csa14g050900, Csa14g058840, Csa15g010120, Csa15g019720, Csa15g019980, Csa15g024110, Csa15g024720, Csa15g030600, Csa15g032080, Csa15g046970, Csa15g049850, Csa15g075770,
Csa15g076170, Csa15g079340, Csa15g083910, Csa16g001780, Csa16g002530, Csa16g002570, Csa16g005870, Csa16g006220, Csa16g007660, Csa16g007870, Csa16g009680, Csa16g009950, Csa16g018520, Csa16g031490, Csa16g032330, Csa16g036000, Csa16g036500, Csa16g040470, Csa16g041470, Csa16g042670, Csa16g043580, Csa17g002120, Csa17g002130, Csa17g003850, Csa17g006880,
Csa17g010770, Csa17g021710, Csa17g023670, Csa17g025900, Csa17g025910, Csa17g027310, Csa17g029640, Csa17g030960, Csa17g033850, Csa17g037620, Csa17g070870, Csa17g072700, Csa17g088280, Csa17g091770, Csa17g094060, Csa18g002070, Csa18g003250, Csa18g010780, Csa18g020790, Csa18g024600, Csa18g031830, Csa18g032760, Csa18g032770, Csa18g034190, Csa19g005190,
Csa19g009790, Csa19g012220, Csa19g012790, Csa19g016250, Csa19g016270, Csa19g021950, Csa19g024920, Csa19g024930, Csa19g026070, Csa19g027690, Csa19g028270, Csa19g031640, Csa19g036150, Csa19g036160, Csa19g054210, Csa19g054680, Csa19g058290, Csa19g058300, Csa20g001230, Csa20g003270, Csa20g016940, Csa20g023890, Csa20g024760, Csa20g024770, Csa20g027140,
Csa20g032340, Csa20g038290, Csa20g038920, Csa20g057570, Csa20g066950
